One carbon pool by folate - Campylobacter lanienae
KEGG pathway clx00670
Organism: Campylobacter lanienae (Prokaryotes > Bacteria > Campylobacterota > Campylobacter)
Derived from the reference map by orthology, which does not show that the pathway is active here.
Class: Metabolism > Metabolism of cofactors and vitamins

C1-unit interconversion, prokaryotes (module M00140, partly present):
1) Tetrahydrofolate <=> 5,10-Methylenetetrahydrofolate. 5,10-Methylenetetrahydrofolate + Glycine + H2O <=> Tetrahydrofolate + L-Serine (R00945, EC 2.1.2.1). Catalysed by glycine hydroxymethyltransferase: glyA (CLAN_0706).
2) 5,10-Methylenetetrahydrofolate <=> 5,10-Methenyltetrahydrofolate. 5,10-Methylenetetrahydrofolate + NADP+ <=> 5,10-Methenyltetrahydrofolate + NADPH (R01220, EC 1.5.1.5). Catalysed by methylenetetrahydrofolate dehydrogenase (NADP+) / methenyltetrahydrofolate cyclohydrolase: folD (CLAN_0941).
3) 5,10-Methenyltetrahydrofolate <=> 10-Formyltetrahydrofolate. 5,10-Methenyltetrahydrofolate + H2O <=> 10-Formyltetrahydrofolate + H+ (R01655, EC 3.5.4.9). Catalysed by methylenetetrahydrofolate dehydrogenase (NADP+) / methenyltetrahydrofolate cyclohydrolase: folD.
4) 10-Formyltetrahydrofolate <=> Tetrahydrofolate. Reaction R00943. No gene is listed for this step.

Further reactions:
5,10-Methylenetetrahydrofolate <=> Tetrahydrofolate. 5,10-Methylenetetrahydrofolate + dUMP + NADPH + H+ <=> Tetrahydrofolate + dTMP + NADP+ (R06613, EC 2.1.1.148). Catalysed by thymidylate synthase (FAD): thyX (CLAN_1468).
Folinic acid => 5,10-Methenyltetrahydrofolate. ATP + Folinic acid + H+ <=> ADP + Orthophosphate + 5,10-Methenyltetrahydrofolate (R02301, EC 6.3.3.2). Catalysed by 5-formyltetrahydrofolate cyclo-ligase: CLAN_0996.
5,10-Methenyltetrahydrofolate => Tetrahydrofolate. 5'-Phosphoribosylglycinamide + 5,10-Methenyltetrahydrofolate + H2O <=> 5'-Phosphoribosyl-N-formylglycinamide + Tetrahydrofolate (R04326, EC 2.1.2.2). Catalysed by phosphoribosylglycinamide formyltransferase 1: purN (CLAN_0102).
10-Formyltetrahydrofolate => Tetrahydrofolate. 10-Formyltetrahydrofolate + H2O <=> Formate + Tetrahydrofolate (R00944, EC 3.5.1.10). Catalysed by formyltetrahydrofolate deformylase: purU (CLAN_0726).
10-Formyltetrahydrofolate => Tetrahydrofolate. L-Methionyl-tRNA + 10-Formyltetrahydrofolate <=> Tetrahydrofolate + N-Formylmethionyl-tRNA (R03940, EC 2.1.2.9). Catalysed by methionyl-tRNA formyltransferase: CLAN_0007, fmt (CLAN_1228).
10-Formyltetrahydrofolate <=> Tetrahydrofolate. 10-Formyltetrahydrofolate + 5'-Phosphoribosylglycinamide <=> Tetrahydrofolate + 5'-Phosphoribosyl-N-formylglycinamide (R04325, EC 2.1.2.2). Catalysed by phosphoribosylglycinamide formyltransferase 1: purN.
10-Formyltetrahydrofolate <=> Tetrahydrofolate. 10-Formyltetrahydrofolate + 1-(5'-Phosphoribosyl)-5-amino-4-imidazolecarboxamide <=> Tetrahydrofolate + 1-(5'-Phosphoribosyl)-5-formamido-4-imidazolecarboxamide (R04560, EC 2.1.2.3). Catalysed by phosphoribosylaminoimidazolecarboxamide formyltransferase / IMP cyclohydrolase: purH (CLAN_0400).
